Activation of pre-replication complex

Organism: Lathyrus sativus
Source: Plant Reactome R-LST-9645850

Inferred computationally, by protein orthology, from the curated rice pathway; names of forms and residue numbers follow that pathway's proteins.

Part of: G1/S transition

Steps in order:

Reaction 1: Association of TOPBP1 with CDC45
Reaction: gene-LATHSAT_LOCUS10410 + gene-LATHSAT_LOCUS23067 -> TOPBP1:CDC45
Compartment: nucleoplasm
Where:
  TOPBP1:CDC45 = complex of gene-LATHSAT_LOCUS10410, gene-LATHSAT_LOCUS23067
Next: step 2

Reaction 2: Recruitment of CDC45
Reaction: MCM10:active pre-RC + TOPBP1:CDC45 [nucleoplasm] -> MCM10:active pre-RC:CDC45:TOPBP1 [nucleoplasm]
Where:
  MCM10:active pre-RC = complex of MCM2-7, origin of replication, gene-LATHSAT_LOCUS22186, ORC1-6
  MCM2-7 = complex of gene-LATHSAT_LOCUS17174, gene-LATHSAT_LOCUS30211, gene-LATHSAT_LOCUS28773, gene-LATHSAT_LOCUS16937, gene-LATHSAT_LOCUS30764, gene-LATHSAT_LOCUS13085
  ORC1-6 = complex of gene-LATHSAT_LOCUS31307, gene-LATHSAT_LOCUS22370, gene-LATHSAT_LOCUS19501, gene-LATHSAT_LOCUS26366, gene-LATHSAT_LOCUS22563, gene-LATHSAT_LOCUS6092
  MCM10:active pre-RC:CDC45:TOPBP1 = complex of TOPBP1:CDC45, MCM10:active pre-RC

Reaction 3: Displacement of CDC6 from pre-replication complex
Reaction: Pre-RC -> Origin:ORC:MCM2-7 + gene-LATHSAT_LOCUS19087
Compartment: nucleoplasm
Where:
  Pre-RC = complex of 2 MCM2-7, ORC1-6, gene-LATHSAT_LOCUS19087
  Origin:ORC:MCM2-7 = complex of 2 MCM2-7, Origin of replication:ORC1-6
  Origin of replication:ORC1-6 = complex of ORC1-6, origin of replication
Next: step 4

Reaction 4: Association of MCM10 with pre-replication complex
Reaction: Origin:ORC:MCM2-7 [nucleoplasm] + gene-LATHSAT_LOCUS22186 [nucleoplasm] -> MCM10:active pre-RC

Members (16): gene-LATHSAT_LOCUS10410, gene-LATHSAT_LOCUS13085, gene-LATHSAT_LOCUS16937, gene-LATHSAT_LOCUS17174, gene-LATHSAT_LOCUS19087, gene-LATHSAT_LOCUS19501, gene-LATHSAT_LOCUS22186, gene-LATHSAT_LOCUS22370, gene-LATHSAT_LOCUS22563, gene-LATHSAT_LOCUS23067, gene-LATHSAT_LOCUS26366, gene-LATHSAT_LOCUS28773, gene-LATHSAT_LOCUS30211, gene-LATHSAT_LOCUS30764, gene-LATHSAT_LOCUS31307, gene-LATHSAT_LOCUS6092